# Steroid biosynthesis - Capricornis sumatraensis (Sumatran serow)
KEGG pathway csum00100
Organism: Capricornis sumatraensis (Sumatran serow) (Eukaryotes > Animals > Mammals > Artiodactyla)
The steps and any description are KEGG's general ones. This genome's genes are matched to them by orthology.
Class: Metabolism > Lipid metabolism

[Cholesterol biosynthesis, FPP => cholesterol (module M00101, complete in this genome)]
1) trans,trans-Farnesyl diphosphate => Presqualene diphosphate. 2 trans,trans-Farnesyl diphosphate <=> Diphosphate + Presqualene diphosphate (R00702, EC 2.5.1.21). Catalysed by farnesyl-diphosphate farnesyltransferase: FDFT1 (138081078).
2) Presqualene diphosphate => Squalene. Presqualene diphosphate + NADPH + H+ <=> Diphosphate + Squalene + NADP+ (R02872, EC 2.5.1.21). Catalysed by farnesyl-diphosphate farnesyltransferase: FDFT1.
3) Squalene => (S)-2,3-Epoxysqualene. Squalene + Oxygen + [Reduced NADPH---hemoprotein reductase] <=> (S)-2,3-Epoxysqualene + [Oxidized NADPH---hemoprotein reductase] + H2O (R02874, EC 1.14.14.17). Catalysed by squalene monooxygenase: SQLE (138088483).
4) (S)-2,3-Epoxysqualene <=> Lanosterol (R03199, EC 5.4.99.7). Catalysed by lanosterol synthase: LSS (138081280).
5) Lanosterol => 4,4-Dimethyl-5alpha-cholesta-8,14,24-trien-3beta-ol. Lanosterol + 3 [Reduced NADPH---hemoprotein reductase] + 3 Oxygen <=> 4,4-Dimethyl-5alpha-cholesta-8,14,24-trien-3beta-ol + Formate + 3 [Oxidized NADPH---hemoprotein reductase] + 4 H2O (R05640, EC 1.14.14.154). Catalysed by sterol 14alpha-demethylase: CYP51A1 (138079660).
6) 4,4-Dimethyl-5alpha-cholesta-8,14,24-trien-3beta-ol => 14-Demethyllanosterol. 14-Demethyllanosterol + NADP+ <=> 4,4-Dimethyl-5alpha-cholesta-8,14,24-trien-3beta-ol + NADPH + H+ (R05639, EC 1.3.1.70). Catalysed by Delta14-sterol reductase: TM7SF2 (138082843); Delta14-sterol reductase (lamin-B receptor): LBR (138090360).
7) 14-Demethyllanosterol => 4alpha-Methylzymosterol-4-carboxylate. 14-Demethyllanosterol + 6 Ferrocytochrome b5 + 3 Oxygen + 6 H+ <=> 4alpha-Methylzymosterol-4-carboxylate + 6 Ferricytochrome b5 + 4 H2O (R07509, EC 1.14.18.9). Catalysed by methylsterol monooxygenase: 138072336, MSMO1 (138093736).
8) 4alpha-Methylzymosterol-4-carboxylate => 3-Keto-4-methylzymosterol. 4alpha-Methylzymosterol-4-carboxylate + NADP+ <=> 3-Keto-4-methylzymosterol + NADPH + H+ + CO2 (R07494, EC 1.1.1.170). Catalysed by sterol-4alpha-carboxylate 3-dehydrogenase (decarboxylating): NSDHL (138070844).
9) 3-Keto-4-methylzymosterol => 4alpha-Methylzymosterol. 3-Keto-4-methylzymosterol + NADPH + H+ <=> 4alpha-Methylzymosterol + NADP+ (R07495, EC 1.1.1.270). Catalysed by 17beta-estradiol 17-dehydrogenase / 3beta-hydroxysteroid 3-dehydrogenase: HSD17B7 (138073554).
10) 4alpha-Methylzymosterol => 4alpha-Carboxy-5alpha-cholesta-8,24-dien-3beta-ol. 4alpha-Methylzymosterol + 6 Ferrocytochrome b5 + 3 Oxygen + 6 H+ <=> 4alpha-Carboxy-5alpha-cholesta-8,24-dien-3beta-ol + 6 Ferricytochrome b5 + 4 H2O (R12403, EC 1.14.18.9). Catalysed by methylsterol monooxygenase: 138072336, MSMO1.
11) 4alpha-Carboxy-5alpha-cholesta-8,24-dien-3beta-ol => Zymosterone. 4alpha-Carboxy-5alpha-cholesta-8,24-dien-3beta-ol + NADP+ <=> Zymosterone + NADPH + H+ + CO2 (R12404, EC 1.1.1.170). Catalysed by sterol-4alpha-carboxylate 3-dehydrogenase (decarboxylating): NSDHL.
12) Zymosterone => Zymosterol. Zymosterone + NADPH + H+ <=> Zymosterol + NADP+ (R12405, EC 1.1.1.270). Catalysed by 17beta-estradiol 17-dehydrogenase / 3beta-hydroxysteroid 3-dehydrogenase: HSD17B7.
13) Zymosterol <=> 5alpha-Cholest-8-en-3beta-ol. Zymosterol + NADPH + H+ <=> 5alpha-Cholest-8-en-3beta-ol + NADP+ (R07498, EC 1.3.1.72). Catalysed by Delta24-sterol reductase: DHCR24 (138072657).
14) 5alpha-Cholest-8-en-3beta-ol => Lathosterol. Lathosterol <=> 5alpha-Cholest-8-en-3beta-ol (R03353, EC 5.3.3.5). Catalysed by cholestenol Delta-isomerase: EBP (138071147).
15) Lathosterol => 7-Dehydrocholesterol. Lathosterol + 2 Ferrocytochrome b5 + Oxygen + 2 H+ <=> 7-Dehydrocholesterol + 2 Ferricytochrome b5 + 2 H2O (R07215, EC 1.14.19.20). Catalysed by Delta7-sterol 5-desaturase: SC5D (138092499).
16) 7-Dehydrocholesterol => Cholesterol. Cholesterol + NAD+ <=> 7-Dehydrocholesterol + NADH + H+ (R01451, EC 1.3.1.21). Catalysed by 7-dehydrocholesterol reductase: DHCR7 (138083208). Alternatively: Cholesterol + NADP+ <=> 7-Dehydrocholesterol + NADPH + H+ (R01456, EC 1.3.1.21). Catalysed by 7-dehydrocholesterol reductase: DHCR7.

[Cholecalciferol biosynthesis (module M00103, complete in this genome)]
1) 7-Dehydrocholesterol => Vitamin D3. 7-Dehydrocholesterol + hn <=> Vitamin D3 (R03311). Non-enzymatic.
2) Vitamin D3 => Calcidiol. Calcidiol + [Oxidized NADPH---hemoprotein reductase] + H2O <=> Vitamin D3 + [Reduced NADPH---hemoprotein reductase] + Oxygen (R03611, EC 1.14.14.24). Catalysed by vitamin D 25-hydroxylase: CYP2R1 (138092905).
3) Calcidiol => Calcitriol. Calcidiol + 2 Reduced adrenal ferredoxin + 2 H+ + Oxygen <=> Calcitriol + Oxidized adrenal ferredoxin + H2O (R03610, EC 1.14.15.18). Catalysed by calcidiol 1-monooxygenase (25-hydroxyvitamin D3 1alpha-hydroxylase): CYP27B1 (138079116).

[Further reactions]
Obtusifoliol => 4alpha-Methyl-5alpha-ergosta-8,14,24(28)-trien-3beta-ol. Obtusifoliol + 3 [Reduced NADPH---hemoprotein reductase] + 3 Oxygen <=> 4alpha-Methyl-5alpha-ergosta-8,14,24(28)-trien-3beta-ol + Formate + 3 [Oxidized NADPH---hemoprotein reductase] + 4 H2O (R05731, EC 1.14.14.154). Catalysed by sterol 14alpha-demethylase: CYP51A1.
4alpha-Methyl-5alpha-ergosta-8,14,24(28)-trien-3beta-ol => 4alpha-Methylfecosterol. 4alpha-Methyl-5alpha-ergosta-8,14,24(28)-trien-3beta-ol + NADPH + H+ <=> 4alpha-Methylfecosterol + NADP+ (R07483, EC 1.3.1.70). Catalysed by Delta14-sterol reductase: TM7SF2.
4alpha-Methylfecosterol <=> 24-Methylenelophenol (R07484, EC 5.3.3.5). Catalysed by cholestenol Delta-isomerase: EBP.
Delta7-Avenasterol => 5-Dehydroavenasterol. Delta7-Avenasterol + 2 Ferrocytochrome b5 + Oxygen + 2 H+ <=> 5-Dehydroavenasterol + 2 Ferricytochrome b5 + 2 H2O (R07486, EC 1.14.19.20). Catalysed by Delta7-sterol 5-desaturase: SC5D.
5-Dehydroavenasterol <=> Isofucosterol (R07487, EC 1.3.1.21). Catalysed by 7-dehydrocholesterol reductase: DHCR7.
Isofucosterol => beta-Sitosterol. Isofucosterol + NADPH + H+ <=> beta-Sitosterol + NADP+ (R07488, EC 1.3.1.-). Catalysed by Delta24-sterol reductase: DHCR24.
Episterol => 5-Dehydroepisterol. Episterol + 2 Ferrocytochrome b5 + Oxygen + 2 H+ <=> 5-Dehydroepisterol + 2 Ferricytochrome b5 + 2 H2O (R07491, EC 1.14.19.20). Catalysed by Delta7-sterol 5-desaturase: SC5D.
5-Dehydroepisterol <=> 24-Methylenecholesterol (R07492, EC 1.3.1.21). Catalysed by 7-dehydrocholesterol reductase: DHCR7.
24-Methylenecholesterol => Campesterol. 24-Methylenecholesterol + NADPH + H+ <=> Campesterol + NADP+ (R07493, EC 1.3.1.-). Catalysed by Delta24-sterol reductase: DHCR24.
Episterol => 5,7,24(28)-Ergostatrienol. Episterol + 2 Ferrocytochrome b5 + Oxygen + 2 H+ <=> 5,7,24(28)-Ergostatrienol + 2 Ferricytochrome b5 + 2 H2O (R07505). Catalysed by Delta7-sterol 5-desaturase: SC5D.
24-Methylenecholesterol => 24-epi-Campesterol. 24-Methylenecholesterol + NADPH + H+ <=> 24-epi-Campesterol + NADP+ (R11096, EC 1.3.1.-). Catalysed by Delta24-sterol reductase: DHCR24.
Lanosterol <=> 24,25-Dihydrolanosterol. Lanosterol + NADPH + H+ <=> 24,25-Dihydrolanosterol + NADP+ (R03689, EC 1.3.1.72). Catalysed by Delta24-sterol reductase: DHCR24.
Lanosterol => 4,4-Dimethyl-5alpha-cholesta-8,14,24-trien-3beta-ol. Lanosterol + 6 Reduced ferredoxin + 6 H+ + 3 Oxygen <=> 4,4-Dimethyl-5alpha-cholesta-8,14,24-trien-3beta-ol + Formate + 6 Oxidized ferredoxin + 4 H2O (R12323, EC 1.14.15.36). Catalysed by sterol 14alpha-demethylase: CYP51A1.
14-Demethyllanosterol <=> 4,4-Dimethyl-5alpha-cholesta-8-en-3beta-ol. 14-Demethyllanosterol + NADPH + H+ <=> 4,4-Dimethyl-5alpha-cholesta-8-en-3beta-ol + NADP+ (R07499, EC 1.3.1.72). Catalysed by Delta24-sterol reductase: DHCR24.
Zymosterol <=> 5alpha-Cholesta-7,24-dien-3beta-ol (R04804, EC 5.3.3.5). Catalysed by cholestenol Delta-isomerase: EBP.
7-Dehydrodesmosterol <=> 7-Dehydrocholesterol. 7-Dehydrodesmosterol + NADPH + H+ <=> 7-Dehydrocholesterol + NADP+ (R07507, EC 1.3.1.72). Catalysed by Delta24-sterol reductase: DHCR24.
Lathosterol <=> 5alpha-Cholesta-7,24-dien-3beta-ol. Lathosterol + NADP+ <=> 5alpha-Cholesta-7,24-dien-3beta-ol + NADPH + H+ (R05703, EC 1.3.1.72). Catalysed by Delta24-sterol reductase: DHCR24.
Cholesterol <=> Desmosterol. Cholesterol + NADP+ <=> Desmosterol + H+ + NADPH (R01457, EC 1.3.1.72). Catalysed by Delta24-sterol reductase: DHCR24.
Cholesterol <=> Cholesterol ester. Acyl-CoA + Cholesterol <=> CoA + Cholesterol ester (R01461, EC 2.3.1.26). Catalysed by sterol O-acyltransferase: SOAT2 (138078097), SOAT1 (138090196).
Cholesterol ester => Cholesterol. Cholesterol ester + H2O <=> Cholesterol + Fatty acid (R01462, EC 3.1.1.13). Catalysed by lysosomal acid lipase/cholesteryl ester hydrolase: LIPA (138070497); bile salt-stimulated lipase: CEL (138089316).
Calcidiol => Secalciferol. Calcidiol + 2 Reduced adrenal ferredoxin + 2 H+ + Oxygen <=> Secalciferol + 2 Oxidized adrenal ferredoxin + H2O (R09516, EC 1.14.15.16). Catalysed by vitamin D3 24-hydroxylase: CYP24A1 (138091741).
Calcitriol => Calcitetrol. Calcitriol + 2 Reduced adrenal ferredoxin + 2 H+ + Oxygen <=> Calcitetrol + 2 Oxidized adrenal ferredoxin + H2O (R09515, EC 1.14.15.16). Catalysed by vitamin D3 24-hydroxylase: CYP24A1.

[Modules complete in this genome]
Cholecalciferol biosynthesis (M00103)
Cholesterol biosynthesis, FPP => cholesterol (M00101)
